CDP-diacylglycerol biosynthesis in Photobacterium damselae subsp. damselae CIP 102761

Class: Phospholipid metabolism. Proteins placed by automatic annotation (unreviewed entries).

Sub-pathway: CDP-diacylglycerol from sn-glycerol 3-phosphate
Step 1 of 3: glycerol-3-phosphate 1-O-acyltransferase (EC 2.3.1.15). Genes: plsB (VDA_003314, D0Z1A0)
  sn-glycerol 3-phosphate + an acyl-CoA = a 1-acyl-sn-glycero-3-phosphate + CoA [RHEA:15325]
Step 2 of 3: 1-acylglycerol-3-phosphate O-acyltransferase (EC 2.3.1.51). Genes: VDA_002932 (D0Z069), VDA_000449 (D0Z4J1)
  a 1-acyl-sn-glycero-3-phosphate + an acyl-CoA = a 1,2-diacyl-sn-glycero-3-phosphate + CoA [RHEA:19709]
Step 3 of 3: phosphatidate cytidylyltransferase (EC 2.7.7.41). Genes: VDA_001363 (D0YW78)
  a 1,2-diacyl-sn-glycero-3-phosphate + CTP + H(+) = a CDP-1,2-diacyl-sn-glycerol + diphosphate [RHEA:16229]
